# Terpenoid backbone biosynthesis - Clostridium diolis
KEGG pathway cdy00900
Organism: Clostridium diolis (Prokaryotes > Bacteria > Clostridia > Clostridium)
Derived from the reference map by orthology, which does not show that the pathway is active here.
Class: Metabolism > Metabolism of terpenoids and polyketides

[C5 isoprenoid biosynthesis, non-mevalonate pathway (module M00096, complete in this genome)]
1) D-Glyceraldehyde 3-phosphate + Pyruvate <=> 1-Deoxy-D-xylulose 5-phosphate. Pyruvate + D-Glyceraldehyde 3-phosphate <=> 1-Deoxy-D-xylulose 5-phosphate + CO2 (R05636, EC 2.2.1.7). Catalysed by 1-deoxy-D-xylulose-5-phosphate synthase: dxs (F3K33_08440).
2) 1-Deoxy-D-xylulose 5-phosphate => 2-C-Methyl-D-erythritol 4-phosphate. 2-C-Methyl-D-erythritol 4-phosphate + NADP+ <=> 1-Deoxy-D-xylulose 5-phosphate + NADPH + H+ (R05688, EC 1.1.1.267). Catalysed by 1-deoxy-D-xylulose-5-phosphate reductoisomerase: F3K33_06425.
3) 2-C-Methyl-D-erythritol 4-phosphate => 4-(Cytidine 5'-diphospho)-2-C-methyl-D-erythritol. 2-C-Methyl-D-erythritol 4-phosphate + CTP <=> 4-(Cytidine 5'-diphospho)-2-C-methyl-D-erythritol + Diphosphate (R05633, EC 2.7.7.60). Catalysed by 2-C-methyl-D-erythritol 4-phosphate cytidylyltransferase: ispD (F3K33_00805).
4) 4-(Cytidine 5'-diphospho)-2-C-methyl-D-erythritol => 2-Phospho-4-(cytidine 5'-diphospho)-2-C-methyl-D-erythritol. 4-(Cytidine 5'-diphospho)-2-C-methyl-D-erythritol + ATP <=> 2-Phospho-4-(cytidine 5'-diphospho)-2-C-methyl-D-erythritol + ADP (R05634, EC 2.7.1.148). Catalysed by 4-diphosphocytidyl-2-C-methyl-D-erythritol kinase: F3K33_02270.
5) 2-Phospho-4-(cytidine 5'-diphospho)-2-C-methyl-D-erythritol => 2-C-Methyl-D-erythritol 2,4-cyclodiphosphate. 2-Phospho-4-(cytidine 5'-diphospho)-2-C-methyl-D-erythritol <=> 2-C-Methyl-D-erythritol 2,4-cyclodiphosphate + CMP (R05637, EC 4.6.1.12). Catalysed by 2-C-methyl-D-erythritol 2,4-cyclodiphosphate synthase: F3K33_01500.
6) 2-C-Methyl-D-erythritol 2,4-cyclodiphosphate => 1-Hydroxy-2-methyl-2-butenyl 4-diphosphate. 2-C-Methyl-D-erythritol 2,4-cyclodiphosphate + 2 Reduced ferredoxin <=> 1-Hydroxy-2-methyl-2-butenyl 4-diphosphate + H2O + 2 Oxidized ferredoxin (R08689, EC 1.17.7.1). Catalysed by (E)-4-hydroxy-3-methylbut-2-enyl-diphosphate synthase: ispG (F3K33_06435). Alternatively: 1-Hydroxy-2-methyl-2-butenyl 4-diphosphate + H2O + Oxidized flavodoxin <=> 2-C-Methyl-D-erythritol 2,4-cyclodiphosphate + Reduced flavodoxin (R10859, EC 1.17.7.3). Catalysed by (E)-4-hydroxy-3-methylbut-2-enyl-diphosphate synthase: ispG.
7) 1-Hydroxy-2-methyl-2-butenyl 4-diphosphate => Isopentenyl diphosphate. Reaction R05884. No gene is listed for this step.
8) Isopentenyl diphosphate <=> Dimethylallyl diphosphate (R01123, EC 5.3.3.2). Catalysed by isopentenyl-diphosphate Delta-isomerase: F3K33_15670.

[C10-C20 isoprenoid biosynthesis, bacteria (module M00364, complete in this genome)]
1) Dimethylallyl diphosphate + Isopentenyl diphosphate => Geranyl diphosphate. Dimethylallyl diphosphate + Isopentenyl diphosphate <=> Diphosphate + Geranyl diphosphate (R01658, EC 2.5.1.1). Catalysed by geranylgeranyl diphosphate synthase, type II: F3K33_08435.
2) Geranyl diphosphate + Isopentenyl diphosphate => trans,trans-Farnesyl diphosphate. Geranyl diphosphate + Isopentenyl diphosphate <=> Diphosphate + trans,trans-Farnesyl diphosphate (R02003, EC 2.5.1.10). Catalysed by geranylgeranyl diphosphate synthase, type II: F3K33_08435.
3) trans,trans-Farnesyl diphosphate + Isopentenyl diphosphate => Geranylgeranyl diphosphate. trans,trans-Farnesyl diphosphate + Isopentenyl diphosphate <=> Diphosphate + Geranylgeranyl diphosphate (R02061, EC 2.5.1.29). Catalysed by geranylgeranyl diphosphate synthase, type II: F3K33_08435.

[Further reactions]
- Acetyl-CoA <=> Acetoacetyl-CoA. 2 Acetyl-CoA <=> CoA + Acetoacetyl-CoA (R00238, EC 2.3.1.9). Catalysed by acetyl-CoA C-acetyltransferase: F3K33_02355, F3K33_18480.
- trans-Anhydromevalonate 5-phosphate => Isopentenyl phosphate. trans-Anhydromevalonate 5-phosphate <=> Isopentenyl phosphate + CO2 (R12895, EC 4.1.1.126). Catalysed by flavin prenyltransferase: F3K33_11535.
- trans,trans-Farnesyl diphosphate => di-trans,poly-cis-Undecaprenyl diphosphate. trans,trans-Farnesyl diphosphate + 8 Isopentenyl diphosphate <=> di-trans,poly-cis-Undecaprenyl diphosphate + 8 Diphosphate (R06447, EC 2.5.1.31). Catalysed by undecaprenyl diphosphate synthase: F3K33_06410, F3K33_06860.
- trans,trans-Farnesyl diphosphate => all-trans-Octaprenyl diphosphate. trans,trans-Farnesyl diphosphate + 5 Isopentenyl diphosphate <=> all-trans-Octaprenyl diphosphate + 5 Diphosphate (R09248, EC 2.5.1.90). Catalysed by octaprenyl-diphosphate synthase: F3K33_15140.

[Modules complete in this genome]
- C10-C20 isoprenoid biosynthesis, bacteria (M00364)
- C5 isoprenoid biosynthesis, non-mevalonate pathway (M00096)
